Trehalose degradation II

Organism: Citrus sinensis
Source: Plant Reactome R-CSI-1119601; GO: trehalose catabolic process (GO:0005993)

Inferred computationally, by protein orthology, from the curated rice pathway; names of forms and residue numbers follow that pathway's proteins.

Part of: Carbohydrate metabolism

Steps in order:

Reaction 1: alpha,alpha-trehalase
Reaction: H2O + alpha,alpha'-trehalose → 2 beta-D-glucose
Compartment: cytosol
Catalysed by: Homologues of trehalase (LOC_OS10G37660), alpha,alpha-trehalase activity (EC 3.2.1.28)
Where:
  beta-D-glucose = D-glucopyranose
  Homologues of trehalase (LOC_OS10G37660) = any of orange1.1g041103m, orange1.1g047407m, orange1.1g037772m
Next: step 2

Reaction 2: Glucokinase
Reaction: beta-D-glucose + ATP → beta-D-glucose-6-phosphate + ADP + H+
Compartment: cytosol
Catalysed by: glucokinase, glucokinase activity (EC 2.7.1.2)
Where:
  glucokinase = any of Homologues of hexokinase 3 (LOC_OS01G71320), orange1.1g011283m
  Homologues of hexokinase 3 (LOC_OS01G71320) = any of orange1.1g010456m, orange1.1g014020m

Members (6): orange1.1g010456m, orange1.1g011283m, orange1.1g014020m, orange1.1g037772m, orange1.1g041103m, orange1.1g047407m